Organism: Kitasatospora acidiphila. Proteins placed by automatic annotation (unreviewed entries).

Sub-pathway: CDP-diacylglycerol from sn-glycerol 3-phosphate
Step 3 of 3: phosphatidate cytidylyltransferase (EC 2.7.7.41). Genes: E6W39_14910 (A0A540W2P1)
  a 1,2-diacyl-sn-glycero-3-phosphate + CTP + H(+) = a CDP-1,2-diacyl-sn-glycerol + diphosphate [RHEA:16229]

Pathway: CDP-diacylglycerol biosynthesis (phospholipid metabolism) in Kitasatospora acidiphila.
